Phosphatidylglycerol biosynthesis in Brochothrix thermosphacta

Class: Phospholipid metabolism. Proteins placed by automatic annotation (unreviewed entries).

Sub-pathway: phosphatidylglycerol from CDP-diacylglycerol
Step 1 of 2: CDP-diacylglycerol--glycerol-3-phosphate 1-phosphatidyltransferase (EC 2.7.8.5). Genes: pgsA (CNY62_00020, A0A1D2LKF2)
  a CDP-1,2-diacyl-sn-glycerol + sn-glycerol 3-phosphate = a 1,2-diacyl-sn-glycero-3-phospho-(1'-sn-glycero-3'-phosphate) + CMP + H(+) [RHEA:12593]
